Pathway: Lysine biosynthesis - Vibrio vulnificus 93U204
KEGG pathway vvl00300
Organism: Vibrio vulnificus 93U204 (Prokaryotes > Bacteria > other Gammaproteobacteria > Vibrio)
Projected from a reference pathway through KEGG orthologs, so not all of it need apply to this organism.
Class: Metabolism > Amino acid metabolism

## Lysine biosynthesis, succinyl-DAP pathway, aspartate => lysine (module M00016, complete in this genome)
(1) L-Aspartate => 4-Phospho-L-aspartate. ATP + L-Aspartate <=> ADP + 4-Phospho-L-aspartate (R00480, EC 2.7.2.4). Catalysed by aspartate kinase: VV93_v1c25130, VV93_v1c26810; bifunctional aspartokinase / homoserine dehydrogenase 1: thrA (VV93_v1c05890); bifunctional aspartokinase / homoserine dehydrogenase 2: metL (VV93_v1c27350).
(2) 4-Phospho-L-aspartate => L-Aspartate 4-semialdehyde. L-Aspartate 4-semialdehyde + Orthophosphate + NADP+ <=> 4-Phospho-L-aspartate + NADPH + H+ (R02291, EC 1.2.1.11). Catalysed by aspartate-semialdehyde dehydrogenase: VV93_v1c10910, VV93_v1c21300.
(3) L-Aspartate 4-semialdehyde => (2S,4S)-4-Hydroxy-2,3,4,5-tetrahydrodipicolinate. L-Aspartate 4-semialdehyde + Pyruvate <=> (2S,4S)-4-Hydroxy-2,3,4,5-tetrahydrodipicolinate + H2O (R10147, EC 4.3.3.7). Catalysed by 4-hydroxy-tetrahydrodipicolinate synthase: dapA (VV93_v1c22060).
(4) (2S,4S)-4-Hydroxy-2,3,4,5-tetrahydrodipicolinate => 2,3,4,5-Tetrahydrodipicolinate. 2,3,4,5-Tetrahydrodipicolinate + NAD+ + H2O <=> (2S,4S)-4-Hydroxy-2,3,4,5-tetrahydrodipicolinate + NADH + H+ (R04198, EC 1.17.1.8). Catalysed by 4-hydroxy-tetrahydrodipicolinate reductase: VV93_v1c05660. Alternatively: 2,3,4,5-Tetrahydrodipicolinate + NADP+ + H2O <=> (2S,4S)-4-Hydroxy-2,3,4,5-tetrahydrodipicolinate + NADPH + H+ (R04199, EC 1.17.1.8). Catalysed by 4-hydroxy-tetrahydrodipicolinate reductase: VV93_v1c05660.
(5) 2,3,4,5-Tetrahydrodipicolinate => N-Succinyl-2-L-amino-6-oxoheptanedioate. Succinyl-CoA + 2,3,4,5-Tetrahydrodipicolinate + H2O <=> CoA + N-Succinyl-2-L-amino-6-oxoheptanedioate (R04365, EC 2.3.1.117). Catalysed by 2,3,4,5-tetrahydropyridine-2,6-dicarboxylate N-succinyltransferase: dapD (VV93_v1c23360).
(6) N-Succinyl-2-L-amino-6-oxoheptanedioate <=> N-Succinyl-LL-2,6-diaminoheptanedioate. N-Succinyl-LL-2,6-diaminoheptanedioate + 2-Oxoglutarate <=> N-Succinyl-2-L-amino-6-oxoheptanedioate + L-Glutamate (R04475, EC 2.6.1.17). Catalysed by acetylornithine/N-succinyldiaminopimelate aminotransferase: argD (VV93_v1c27820).
(7) N-Succinyl-LL-2,6-diaminoheptanedioate => LL-2,6-Diaminoheptanedioate. N-Succinyl-LL-2,6-diaminoheptanedioate + H2O <=> Succinate + LL-2,6-Diaminoheptanedioate (R02734, EC 3.5.1.18). Catalysed by succinyl-diaminopimelate desuccinylase: VV93_v1c22020.
(8) LL-2,6-Diaminoheptanedioate <=> meso-2,6-Diaminoheptanedioate (R02735, EC 5.1.1.7). Catalysed by diaminopimelate epimerase: dapF (VV93_v1c00770).
(9) meso-2,6-Diaminoheptanedioate => L-Lysine. meso-2,6-Diaminoheptanedioate <=> L-Lysine + CO2 (R00451, EC 4.1.1.20). Catalysed by diaminopimelate decarboxylase: VV93_v1c00760.

## Further reactions
  2-Oxoadipate <=> L-2-Aminoadipate. L-2-Aminoadipate + 2-Oxoglutarate <=> 2-Oxoadipate + L-Glutamate (R01939, EC 2.6.1.39). Catalysed by 2-aminoadipate transaminase: VV93_v1c34530.
  meso-2,6-Diaminoheptanedioate => UDP-N-acetylmuramoyl-L-alanyl-gamma-D-glutamyl-meso-2,6-diaminopimelate. ATP + UDP-N-acetylmuramoyl-L-alanyl-D-glutamate + meso-2,6-Diaminoheptanedioate <=> ADP + Orthophosphate + UDP-N-acetylmuramoyl-L-alanyl-gamma-D-glutamyl-meso-2,6-diaminopimelate (R02788, EC 6.3.2.13). Catalysed by UDP-N-acetylmuramoyl-L-alanyl-D-glutamate--2,6-diaminopimelate ligase: murE (VV93_v1c05520).
  UDP-N-acetylmuramoyl-L-alanyl-gamma-D-glutamyl-meso-2,6-diaminopimelate => UDP-N-acetylmuramoyl-L-alanyl-D-glutamyl-6-carboxy-L-lysyl-D-alanyl-D-alanine. ATP + UDP-N-acetylmuramoyl-L-alanyl-gamma-D-glutamyl-meso-2,6-diaminopimelate + D-Alanyl-D-alanine <=> ADP + Orthophosphate + UDP-N-acetylmuramoyl-L-alanyl-D-glutamyl-6-carboxy-L-lysyl-D-alanyl-D-alanine (R04617, EC 6.3.2.10). Catalysed by UDP-N-acetylmuramoyl-tripeptide--D-alanyl-D-alanine ligase: murF (VV93_v1c05530).
  L-Homoserine <=> L-Aspartate 4-semialdehyde. L-Homoserine + NAD+ <=> L-Aspartate 4-semialdehyde + NADH + H+ (R01773, EC 1.1.1.3). Catalysed by bifunctional aspartokinase / homoserine dehydrogenase 1: thrA; bifunctional aspartokinase / homoserine dehydrogenase 2: metL.
  L-Homoserine <=> L-Aspartate 4-semialdehyde. L-Homoserine + NADP+ <=> L-Aspartate 4-semialdehyde + NADPH + H+ (R01775, EC 1.1.1.3). Catalysed by bifunctional aspartokinase / homoserine dehydrogenase 1: thrA; bifunctional aspartokinase / homoserine dehydrogenase 2: metL.

## Compounds on the reference map, across all species
Acetyl-CoA; 2-Oxoglutarate; L-Lysine; L-Aspartate; L-Homoserine; 2-Oxoadipate; L-Aspartate 4-semialdehyde; N6-(L-1,3-Dicarboxypropyl)-L-lysine; LL-2,6-Diaminoheptanedioate; meso-2,6-Diaminoheptanedioate; L-2-Aminoadipate; (R)-2-Hydroxybutane-1,2,4-tricarboxylate; 4-Phospho-L-aspartate; L-2-Amino-6-oxoheptanedioate; 2,3,4,5-Tetrahydrodipicolinate; (Z)-But-1-ene-1,2,4-tricarboxylate; L-2-Aminoadipate 6-semialdehyde; N6-Acetyl-LL-2,6-diaminoheptanedioate; N-Succinyl-LL-2,6-diaminoheptanedioate; N-Succinyl-2-L-amino-6-oxoheptanedioate; UDP-N-acetylmuramoyl-L-alanyl-gamma-D-glutamyl-meso-2,6-diaminopimelate; UDP-N-acetylmuramoyl-L-alanyl-D-glutamyl-6-carboxy-L-lysyl-D-alanyl-D-alanine; alpha-Aminoadipoyl-S-acyl enzyme; N-Acetyl-L-2-amino-6-oxopimelate; L-2-Aminoadipate adenylate; Homoisocitrate; L-Pyrrolysine; LysW-gamma-L-alpha-aminoadipate; LysW-gamma-L-alpha-aminoadipyl 6-phosphate; LysW-gamma-L-alpha-aminoadipate 6-semialdehyde; LysW-gamma-L-lysine; (2S,4S)-4-Hydroxy-2,3,4,5-tetrahydrodipicolinate; (2R,3R)-3-Methylornithine; (2R,3R)-3-Methylornithinyl-N6-lysine; (2R,3R)-3-Methylglutamyl-5-semialdehyde-N6-lysine

## Modules complete in this genome
  Lysine biosynthesis, succinyl-DAP pathway, aspartate => lysine (M00016)

## Related pathways
  Glycolysis / Gluconeogenesis; Citrate cycle (TCA cycle); Alanine, aspartate and glutamate metabolism; Glycine, serine and threonine metabolism; Lysine degradation; Peptidoglycan biosynthesis; Pyruvate metabolism
